Organism: Marchantia polymorpha
Source: MapMan bin assignment (MapMan store resource 538)

Permease component TGD1 (1):
mapoly0204s0010

Substrate binding component TGD2 (1):
mapoly0038s0049

ATPase component TGD3 (1):
mapoly0149s0025

MapMan bin: Lipid metabolism > lipid trafficking > endoplasmic reticulum-plastid lipid transfer > TGD lipid importer complex
Identifier: 5.7.3.2
Parent bin: Lipid metabolism > lipid trafficking > endoplasmic reticulum-plastid lipid transfer
Child terms with annotated genes: Lipid metabolism > lipid trafficking > endoplasmic reticulum-plastid lipid transfer > TGD lipid importer complex > permease component TGD1 (1); Lipid metabolism > lipid trafficking > endoplasmic reticulum-plastid lipid transfer > TGD lipid importer complex > substrate binding component TGD2 (1); Lipid metabolism > lipid trafficking > endoplasmic reticulum-plastid lipid transfer > TGD lipid importer complex > ATPase component TGD3 (1)
